Organism: Chenopodium quinoa
Source: MapMan bin assignment (MapMan store resource 546)

Genes assigned to this bin (4):
aur62036212-ra, aur62009732-ra, aur62024444-ra, aur62026034-ra

MapMan bin: Protein homeostasis > proteolysis > metallopeptidase activities > M16-class metallopeptidase activities > peptidase (Nardilysin-like)
Identifier: 19.4.5.4.2
Parent bin: Protein homeostasis > proteolysis > metallopeptidase activities > M16-class metallopeptidase activities
